A KEGG organism pathway
Organism: Luteibacter anthropi (Prokaryotes > Bacteria > other Gammaproteobacteria > Luteibacter)
Genes are placed on KEGG's reference pathway by orthology. The organism may not use every step.

Reaction sequence 1:
1) D-Fructose 6-phosphate => D-Glucosamine 6-phosphate. L-Glutamine + D-Fructose 6-phosphate <=> L-Glutamate + D-Glucosamine 6-phosphate (R00768, EC 2.6.1.16). Catalysed by glutamine---fructose-6-phosphate transaminase (isomerizing): glmS (KR767_02955), KR767_07380.
2) D-Glucosamine 6-phosphate <=> alpha-D-Glucosamine 1-phosphate. alpha-D-Glucosamine 1-phosphate <=> D-Glucosamine 6-phosphate (R02060, EC 5.4.2.10). Catalysed by phosphoglucosamine mutase: glmM (KR767_15245).
3) alpha-D-Glucosamine 1-phosphate => N-Acetyl-alpha-D-glucosamine 1-phosphate. Acetyl-CoA + alpha-D-Glucosamine 1-phosphate <=> CoA + N-Acetyl-alpha-D-glucosamine 1-phosphate (R05332, EC 2.3.1.157). Catalysed by bifunctional UDP-N-acetylglucosamine pyrophosphorylase / glucosamine-1-phosphate N-acetyltransferase: glmU (KR767_08185).
4) N-Acetyl-alpha-D-glucosamine 1-phosphate => UDP-N-acetyl-alpha-D-glucosamine. UTP + N-Acetyl-alpha-D-glucosamine 1-phosphate <=> Diphosphate + UDP-N-acetyl-alpha-D-glucosamine (R00416, EC 2.7.7.23). Catalysed by bifunctional UDP-N-acetylglucosamine pyrophosphorylase / glucosamine-1-phosphate N-acetyltransferase: glmU.
5) UDP-N-acetyl-alpha-D-glucosamine => UDP-N-acetyl-3-(1-carboxyvinyl)-D-glucosamine. Phosphoenolpyruvate + UDP-N-acetyl-alpha-D-glucosamine <=> UDP-N-acetyl-3-(1-carboxyvinyl)-D-glucosamine + Orthophosphate (R00660, EC 2.5.1.7). Catalysed by UDP-N-acetylglucosamine 1-carboxyvinyltransferase: murA (KR767_02600).
6) UDP-N-acetyl-3-(1-carboxyvinyl)-D-glucosamine => UDP-N-acetylmuramate. UDP-N-acetylmuramate + NAD+ <=> UDP-N-acetyl-3-(1-carboxyvinyl)-D-glucosamine + NADH + H+ (R03191, EC 1.3.1.98). Catalysed by UDP-N-acetylmuramate dehydrogenase: murB (KR767_20765). Alternatively: UDP-N-acetylmuramate + NADP+ <=> UDP-N-acetyl-3-(1-carboxyvinyl)-D-glucosamine + NADPH + H+ (R03192, EC 1.3.1.98). Catalysed by UDP-N-acetylmuramate dehydrogenase: murB.

Reaction sequence 2:
1) 1,6-Anhydro-N-acetyl-beta-muramate => N-Acetylmuramic acid 6-phosphate. ATP + 1,6-Anhydro-N-acetyl-beta-muramate + H2O <=> ADP + N-Acetylmuramic acid 6-phosphate (R12755, EC 2.7.1.170). Catalysed by anhydro-N-acetylmuramic acid kinase: KR767_05810.
2) N-Acetylmuramic acid 6-phosphate => N-Acetylmuramate. N-Acetylmuramic acid 6-phosphate + H2O <=> N-Acetylmuramate + Orthophosphate (R11785, EC 3.1.3.105). Catalysed by N-acetyl-D-muramate 6-phosphate phosphatase: KR767_14390.
3) N-Acetylmuramate => N-Acetylmuramic acid alpha-1-phosphate. N-Acetylmuramate + ATP <=> N-Acetylmuramic acid alpha-1-phosphate + ADP (R11024, EC 2.7.1.221). Catalysed by N-acetylmuramate 1-kinase: KR767_11620.
4) N-Acetylmuramic acid alpha-1-phosphate => UDP-N-acetylmuramate. N-Acetylmuramic acid alpha-1-phosphate + UTP <=> UDP-N-acetylmuramate + Diphosphate (R11025, EC 2.7.7.99). Catalysed by N-acetyl-alpha-D-muramate 1-phosphate uridylyltransferase: KR767_11615.

Reaction sequence 3:
1) alpha-D-Glucose => alpha-D-Glucose 6-phosphate. ATP + alpha-D-Glucose <=> ADP + alpha-D-Glucose 6-phosphate (R01786, EC 2.7.1.2). Catalysed by glucokinase: glk (KR767_07430), KR767_07865, glk (KR767_08770).
2) alpha-D-Glucose 6-phosphate <=> D-Glucose 1-phosphate. D-Glucose 1-phosphate <=> alpha-D-Glucose 6-phosphate (R00959, EC 5.4.2.2). Catalysed by phosphoglucomutase: pgm (KR767_16140); phosphomannomutase / phosphoglucomutase: KR767_02890, KR767_05845.
3) D-Glucose 1-phosphate <=> UDP-glucose. UTP + D-Glucose 1-phosphate <=> Diphosphate + UDP-glucose (R00289, EC 2.7.7.9). Catalysed by UTP--glucose-1-phosphate uridylyltransferase: KR767_14975.

Reaction sequence 4:
1) D-Fructose 6-phosphate <=> D-Mannose 6-phosphate. D-Mannose 6-phosphate <=> D-Fructose 6-phosphate (R00772, EC 5.3.1.8). Catalysed by mannose-1-phosphate guanylyltransferase / mannose-6-phosphate isomerase: KR767_02930.
2) D-Mannose 6-phosphate <=> D-Mannose 1-phosphate (R01818, EC 5.4.2.8). Catalysed by phosphomannomutase / phosphoglucomutase: KR767_02890, KR767_05845.
3) D-Mannose 1-phosphate <=> GDP-mannose. GTP + D-Mannose 1-phosphate <=> Diphosphate + GDP-mannose (R00885, EC 2.7.7.13). Catalysed by mannose-1-phosphate guanylyltransferase / mannose-6-phosphate isomerase: KR767_02930.

Reaction sequence 5:
1) UDP-glucose => UDP-glucuronate. UDP-glucose + H2O + 2 NAD+ <=> UDP-glucuronate + 2 NADH + 2 H+ (R00286, EC 1.1.1.22). Catalysed by UDPglucose 6-dehydrogenase: KR767_19890.
2) UDP-glucuronate <=> UDP-D-galacturonate (R01385, EC 5.1.3.6). Catalysed by UDP-glucuronate 4-epimerase: KR767_01300, KR767_15955.

Further reactions:
UDP-glucose <=> UDP-alpha-D-galactose (R00291, EC 5.1.3.2). Catalysed by UDP-glucose 4-epimerase: galE (KR767_18160).
Chitin => N-Acetyl-D-glucosamine. Chitin + H2O <=> N-Acetyl-D-glucosamine + Chitin (R01206, EC 3.2.1.14). Catalysed by chitinase: KR767_11250, KR767_15810.
N-Acetyl-D-glucosamine 6-phosphate => D-Glucosamine 6-phosphate. N-Acetyl-D-glucosamine 6-phosphate + H2O <=> D-Glucosamine 6-phosphate + Acetate (R02059, EC 3.5.1.25). Catalysed by N-acetylglucosamine-6-phosphate deacetylase: nagA (KR767_07375).
N-Acetyl-D-glucosamine => N-Acetyl-alpha-D-glucosamine 1-phosphate. N-Acetyl-D-glucosamine + ATP <=> N-Acetyl-alpha-D-glucosamine 1-phosphate + ADP (R08968, EC 2.7.1.162, 2.7.1.-). Catalysed by N-acetylmuramate 1-kinase: KR767_11620.
Chitosan => D-Glucosaminide. Chitosan + H2O <=> D-Glucosaminide + Chitosan (R02833, EC 3.2.1.132). Catalysed by chitosanase: KR767_12360.
D-Glucosaminide => D-Glucosamine. D-Glucosamine + D-Glucosaminide <=> D-Glucosaminide + H2O (R01966, EC 3.2.1.165). Catalysed by exo-1,4-beta-D-glucosaminidase: KR767_07885.
Chitin => Chitobiose. Chitin + H2O <=> Chitobiose + Chitin (R02334, EC 3.2.1.14). Catalysed by chitinase: KR767_11250, KR767_15810.
Chitobiose => N-Acetyl-D-glucosamine. Chitobiose + H2O <=> 2 N-Acetyl-D-glucosamine (R00022, EC 3.2.1.52). Catalysed by beta-N-acetylhexosaminidase: nagZ (KR767_19790); hexosaminidase: KR767_07440.
alpha-D-Glucose 6-phosphate <=> beta-D-Fructose 6-phosphate (R02740, EC 5.3.1.9). Catalysed by glucose-6-phosphate isomerase: pgi (KR767_13615).
alpha-D-Glucose 6-phosphate <=> D-Fructose 6-phosphate (R13199, EC 5.3.1.9). Catalysed by glucose-6-phosphate isomerase: pgi.
D-Glucose 1-phosphate => dTDP-glucose. dTTP + D-Glucose 1-phosphate <=> Diphosphate + dTDP-glucose (R02328, EC 2.7.7.24). Catalysed by glucose-1-phosphate thymidylyltransferase: rfbA (KR767_02940).
D-Mannose => D-Mannose 6-phosphate. Protein N(pi)-phospho-L-histidine + D-Mannose <=> Protein histidine + D-Mannose 6-phosphate (R02630, EC 2.7.1.191). Catalysed by mannose PTS system EIIA component: KR767_02655.
D-Fructose => D-Fructose 6-phosphate. ATP + D-Fructose <=> ADP + D-Fructose 6-phosphate (R00760, EC 2.7.1.4). Catalysed by fructokinase: KR767_10740.

Compounds on the reference map, across all species:
UDP-glucose; D-Glucose; UDP-N-acetyl-alpha-D-glucosamine; UDP-alpha-D-galactose; D-Fructose 6-phosphate; D-Fructose; GDP-mannose; D-Glucose 1-phosphate; CMP-N-acetylneuraminate; N-Acetyl-D-glucosamine; D-Mannose; UDP-glucuronate; D-Xylose; UDP-D-xylose; D-Glucuronate; UDP-N-acetyl-D-galactosamine; D-Arabinose; L-Arabinose; alpha-D-Glucose; N-Acetylneuraminate; D-Mannose 6-phosphate; GDP-L-fucose; D-Glucosamine; D-Galacturonate; D-Glucosamine 6-phosphate; N-Acetyl-D-glucosamine 6-phosphate; GDP-glucose; alpha-D-Galactose 1-phosphate; Chitin; ADP-glucose; CDP-glucose; UDP-D-galacturonate; D-Mannose 1-phosphate; N-Acetyl-D-mannosamine; alpha-D-Glucose 6-phosphate; Pectin; Chitosan; UDP-L-arabinose; GDP-D-mannuronate; alpha-D-Galactose; Ferricytochrome b5; Ferrocytochrome b5; L-Fucose; UDP-N-acetylmuramate; N-Acetyl-D-galactosamine; UDP-N-acetyl-D-mannosamine; CDP-4-dehydro-6-deoxy-D-glucose; GDP-4-dehydro-6-deoxy-D-mannose; UDP-apiose; Chitobiose; CDP-abequose; UDP-L-rhamnose; GDP-L-galactose; 1,4-beta-D-Xylan; Arabinan; N-Acetylmuramate; GDP-6-deoxy-D-talose; L-Fucose 1-phosphate; GDP-6-deoxy-D-mannose; N-Glycoloyl-neuraminate; CDP-3,6-dideoxy-D-glucose; CDP-3,6-dideoxy-D-mannose; CMP-N-glycoloylneuraminate; UDP-alpha-D-galactofuranose; beta-L-Arabinose 1-phosphate; 1-Phospho-alpha-D-galacturonate; UDP-4-dehydro-6-deoxy-D-glucose; N-Acetyl-D-mannosamine 6-phosphate; CDP-4-dehydro-3,6-dideoxy-D-glucose; N-Acetyl-alpha-D-glucosamine 1-phosphate; UDP-N-acetyl-2-amino-2-deoxy-D-glucuronate; UDP-2-acetamido-4-dehydro-2,6-dideoxyglucose; UDP-2-acetamido-4-amino-2,4,6-trideoxy-alpha-D-glucose; UDP-N-acetyl-3-(1-carboxyvinyl)-D-glucosamine; D-Glucuronate 1-phosphate; D-Glucosaminide; alpha-D-Glucosamine 1-phosphate; UDP-N-acetyl-D-mannosaminouronate; N-Acetylneuraminate 9-phosphate; D-Galactosamine 6-phosphate; UDP-6-sulfoquinovose; UDP-N-acetyl-D-galactosaminuronic acid; GDP-L-gulose; UDP-L-Ara4N; UDP-L-Ara4FN; UDP-L-Ara4O; Undecaprenyl phosphate alpha-L-Ara4FN; Undecaprenyl phosphate alpha-L-Ara4N; alpha-D-Arabinopyranose 1-phosphate; N-Acetylmuramic acid 6-phosphate; GDP-D-arabinopyranose; CDP-4-dehydro-3,6-dideoxy-D-glucose epimer; CDP-ascarylose; UDP-4-keto-rhamnose; N-Acetyl-alpha-D-galactosamine 1-phosphate; UDP-L-arabinofuranose; UDP-2,3-diacetamido-2,3-dideoxy-alpha-D-glucuronate; UDP-2,3-diacetamido-2,3-dideoxy-alpha-D-mannuronate; 1,6-Anhydro-N-acetyl-beta-muramate; UDP-2-acetamido-2,6-dideoxy-beta-L-arabino-hexos-4-ulose; UDP-4-amino-4,6-dideoxy-N-acetyl-beta-L-altrosamine; UDP-2,4-bis(acetamido)-2,4,6-trideoxy-beta-L-altropyranose; 2,4-Bis(acetamido)-2,4,6-trideoxy-beta-L-altropyranose; Pseudaminic acid; CMP-pseudaminic acid; UDP-N,N'-diacetylbacillosamine; UDP-2-acetamido-3-amino-2,3-dideoxy-alpha-D-glucuronate; UDP-2-acetamido-2-deoxy-alpha-D-ribo-hex-3-uluronate; N,N'-Diacetyllegionaminate; CMP-N,N'-diacetyllegionaminate; 2,4-Diacetamido-2,4,6-trideoxy-D-mannopyranose; GDP-4-amino-4,6-dideoxy-alpha-D-mannose; GDP-4-acetamido-4,6-dideoxy-alpha-D-mannose; 3-Deoxy-D-glycero-D-galacto-non-2-ulopyranosonate; N-Acetylmuramic acid alpha-1-phosphate; 3-Deoxy-D-glycero-D-galacto-non-2-ulopyranosonate 9-phosphate; CMP-3-deoxy-D-glycero-D-galacto-non-2-ulopyranosonate; alpha-D-Galactosamine 1-phosphate; UDP-N-acetyl-alpha-D-xylosamine

This pathway is Amino sugar and nucleotide sugar metabolism - Luteibacter anthropi.
KEGG pathway lanh00520
Class: Metabolism > Carbohydrate metabolism

Modules complete in this genome:
UDP-Glc biosynthesis, Glc => UDP-Glc (M00549)
UDP-GlcNAc biosynthesis, prokaryotes, Fru-6P => UDP-GlcNAc (M00909)
UDP-MurNAc biosynthesis, Fru-6P => UDP-MurNAc (M00995)
UDP-GlcA/GalA biosynthesis, UDP-Glc => UDP-GlcA => UDP-GalA (M00999)
UDP-MurNAc biosynthesis, anhMurNAc => UDP-MurNAc (M00996)
GDP-Man biosynthesis, Fru-6P => GDP-Man (M01000)

Related pathways:
Glycolysis / Gluconeogenesis; Pentose and glucuronate interconversions; Fructose and mannose metabolism; Galactose metabolism; Ascorbate and aldarate metabolism; Starch and sucrose metabolism; Polyketide sugar unit biosynthesis; Acarbose and validamycin biosynthesis; Lipopolysaccharide biosynthesis; Peptidoglycan biosynthesis
